EMBL GEMs Neoasaia chiangmaiensis NBRC 101099: Nitrogen metabolism
Organism: Neoasaia chiangmaiensis NBRC 101099
6 reactions and 5 genes.
The model file names no subsystems; reactions are grouped by the subsystem or pathway that their identifiers have in BiGG, VMH, KEGG or MetaCyc, so a group may be only a fragment of its pathway.

1. Allantoinase, EC 3.5.2.5
   Allantoin + H2O -> Allantoate + H+  (cytosol)
   Genes: WP_077805944.1

2. L-glutamate ferredoxin oxidoreductase, EC 1.4.7.1
   2-Oxoglutarate + L-Glutamine + 2 H+ + 2 Reduced ferredoxin -> 2 L-Glutamate + 2 Oxidized ferredoxin  (cytosol)
   Genes: WP_077808479.1

3. GLYCL 2, EC 2.1.2.10
   CO2 + 5,10-Methylenetetrahydrofolate + NADH + Ammonium -> Glycine + NAD+ + 5,6,7,8-Tetrahydrofolate  (cytosol)
   Genes: WP_077806793.1

4. Carboxylic acid dissociation
   CO2 + H2O <-> Carbonic acid  (cytosol)
   Genes: WP_077807355.1

5. Nitrite Reductase (Menaquinole-8, periplasm)
   3 Menaquinol 8 [cytosol] + 2 H+ [periplasm] + Nitrite [periplasm] -> 3 Menaquinone 8 [cytosol] + 2 H2O [periplasm] + Ammonium [periplasm]

6. Ureidoglycolate hydrolase, EC 3.5.3.19
   2 H+ + H2O + (-)-Ureidoglycolate -> CO2 + Glyoxylate + 2 Ammonium  (cytosol)
   Genes: WP_077805755.1